A KEGG organism pathway
Organism: Mycobacterium liflandii (Prokaryotes > Bacteria > Actinomycetota > Mycobacterium)
Genes are placed on KEGG's reference pathway by orthology. The organism may not use every step.

[Reactions]
* GDP-D-mannose + 1-Phosphatidyl-D-myo-inositol => Phosphatidyl-myo-inositol monomannoside. GDP-D-mannose + 1-Phosphatidyl-D-myo-inositol <=> GDP + Phosphatidyl-myo-inositol monomannoside (R12038, EC 2.4.1.345). Catalysed by phosphatidyl-myo-inositol alpha-mannosyltransferase: pimA (MULP_03061).
* Phosphatidyl-myo-inositol monomannoside => Triacylated phosphatidyl-myo-inositol monomannoside. Acyl-CoA + Phosphatidyl-myo-inositol monomannoside <=> CoA + Triacylated phosphatidyl-myo-inositol monomannoside (R12039, EC 2.3.1.265). Catalysed by phosphatidylinositol dimannoside acyltransferase: MULP_03062.
* Triacylated phosphatidyl-myo-inositol monomannoside => Triacylated phosphatidyl-myo-inositol dimannoside. GDP-D-mannose + Triacylated phosphatidyl-myo-inositol monomannoside <=> GDP + Triacylated phosphatidyl-myo-inositol dimannoside (R12041, EC 2.4.1.346). Catalysed by phosphatidyl-myo-inositol dimannoside synthase: MULP_03461.
* Phosphatidyl-myo-inositol monomannoside => Phosphatidyl-myo-inositol dimannoside. GDP-D-mannose + Phosphatidyl-myo-inositol monomannoside <=> GDP + Phosphatidyl-myo-inositol dimannoside (R12040, EC 2.4.1.346). Catalysed by phosphatidyl-myo-inositol dimannoside synthase: MULP_03461.
* Phosphatidyl-myo-inositol dimannoside => Triacylated phosphatidyl-myo-inositol dimannoside. Acyl-CoA + Phosphatidyl-myo-inositol dimannoside <=> CoA + Triacylated phosphatidyl-myo-inositol dimannoside (R12042, EC 2.3.1.265). Catalysed by phosphatidylinositol dimannoside acyltransferase: MULP_03062.

[Other genes on the map]
* embC (MULP_05633): arabinosyltransferase C [K11387; EC 2.4.2.-]
* MULP_03349: conserved integral membrane protein [K14339; EC 2.4.1.-]
* MULP_02217: conserved transmembrane protein [K16647; EC 2.4.2.47]

This pathway is Lipoarabinomannan (LAM) biosynthesis - Mycobacterium liflandii.
KEGG pathway mli00571
Class: Metabolism > Glycan biosynthesis and metabolism
